MapMan bin: Photosynthesis > photophosphorylation > photosystem II > assembly > assembly factor (LPA2)
Species: Lotus japonicus
Database: MapMan bin assignment (MapMan store resource 543)
Identifier: 1.1.1.3.2
Parent bin: Photosynthesis > photophosphorylation > photosystem II > assembly

Genes assigned to this bin (1):
- lotjagi3g1v0554500
